Photobacterium_phosphoreum_S49_bc44_testmultiplegenomes (TheMEMOLab/SalmonMicrobialGenomeAtlas_SMGA): Fructose and mannose metabolism
Organism: Photobacterium phosphoreum
8 reactions and 12 genes.
The model file names no subsystems; reactions are grouped by the subsystem or pathway that their identifiers have in BiGG, VMH, KEGG or MetaCyc, so a group may be only a fragment of its pathway.

1. D mannose 6 phosphate 1 6 phosphomutase, EC 5.4.2.8
   D-Mannose 6-phosphate ⇌ D-Mannose 1-phosphate  (cytosol)
   Genes: Photobacterium_phosphoreum_S49_bc44__testmultiplegenomes.RAST.CDS.3741 or Photobacterium_phosphoreum_S49_bc44__testmultiplegenomes.RAST.CDS.3742 or Photobacterium_phosphoreum_S49_bc44__testmultiplegenomes.RAST.CDS.3740 or Photobacterium_phosphoreum_S49_bc44__testmultiplegenomes.RAST.CDS.2779

2. GDP D mannose 1 phosphate guanylyltransferase, EC 2.7.7.22
   GDP + D-Mannose 1-phosphate → Phosphate + GDP-D-mannose  (cytosol)
   Genes: Photobacterium_phosphoreum_S49_bc44__testmultiplegenomes.RAST.CDS.2778

3. GDP mannose 4 6 hydro lyase GDP 4 dehydro 6 deoxy D mannose forming, EC 4.2.1.47
   GDP-D-mannose → H2O + GDP-4-dehydro-6-deoxy-D-mannose  (cytosol)
   Genes: Photobacterium_phosphoreum_S49_bc44__testmultiplegenomes.RAST.CDS.2774

4. GDP L fucose NADP plus 4 oxidoreductase 3 5 epimerizing, EC 1.1.1.271
   NADP+ + GDP-L-fucose ⇌ H+ + NADPH + GDP-4-dehydro-6-deoxy-D-mannose  (cytosol)
   Genes: Photobacterium_phosphoreum_S49_bc44__testmultiplegenomes.RAST.CDS.2775 or Photobacterium_phosphoreum_S49_bc44__testmultiplegenomes.RAST.CDS.2776

5. GTP alpha D mannose 1 phosphate guanylyltransferase, EC 2.7.7.13
   GTP + D-Mannose 1-phosphate → Diphosphate + GDP-D-mannose  (cytosol)
   Genes: Photobacterium_phosphoreum_S49_bc44__testmultiplegenomes.RAST.CDS.2778

6. ATP D fructose 1 phosphate 6 phosphotransferase, EC 2.7.1.56
   ATP + D-Fructose 1-phosphate → H+ + ADP + D-Fructose 1,6-bisphosphate  (cytosol)
   Genes: Photobacterium_phosphoreum_S49_bc44__testmultiplegenomes.RAST.CDS.460

7. D Fructose 1 phosphate D glyceraldehyde 3 phosphate lyase, EC 4.1.2.13
   D-Fructose 1-phosphate ⇌ Dihydroxyacetone phosphate + D-Glyceraldehyde  (cytosol)
   Genes: Photobacterium_phosphoreum_S49_bc44__testmultiplegenomes.RAST.CDS.2429

8. Protein Npai phosphohistidine sugar Npai phosphotransferase, EC 2.7.1.69
   L Sorbose + nprsphis ⇌ srbL1p + phis  (cytosol)
   Genes: Photobacterium_phosphoreum_S49_bc44__testmultiplegenomes.RAST.CDS.2761 or Photobacterium_phosphoreum_S49_bc44__testmultiplegenomes.RAST.CDS.2762

Genes: Photobacterium_phosphoreum_S49_bc44__testmultiplegenomes.RAST.CDS.2778, Photobacterium_phosphoreum_S49_bc44__testmultiplegenomes.RAST.CDS.2774, Photobacterium_phosphoreum_S49_bc44__testmultiplegenomes.RAST.CDS.3741, Photobacterium_phosphoreum_S49_bc44__testmultiplegenomes.RAST.CDS.3742, Photobacterium_phosphoreum_S49_bc44__testmultiplegenomes.RAST.CDS.3740, Photobacterium_phosphoreum_S49_bc44__testmultiplegenomes.RAST.CDS.2779, Photobacterium_phosphoreum_S49_bc44__testmultiplegenomes.RAST.CDS.460, Photobacterium_phosphoreum_S49_bc44__testmultiplegenomes.RAST.CDS.2429, Photobacterium_phosphoreum_S49_bc44__testmultiplegenomes.RAST.CDS.2775, Photobacterium_phosphoreum_S49_bc44__testmultiplegenomes.RAST.CDS.2776, Photobacterium_phosphoreum_S49_bc44__testmultiplegenomes.RAST.CDS.2761, Photobacterium_phosphoreum_S49_bc44__testmultiplegenomes.RAST.CDS.2762